FMN biosynthesis in Paenibacillus taihuensis

Class: Cofactor biosynthesis. Proteins placed by automatic annotation (unreviewed entries).

Sub-pathway: FMN from riboflavin (ATP route)
Step 1 of 1: riboflavin kinase (EC 2.7.1.26); FAD synthase (EC 2.7.7.2). Genes: A8990_101260 (A0A3D9SEY3)
  riboflavin + ATP = FMN + ADP + H(+) [RHEA:14357]
  FMN + ATP + H(+) = FAD + diphosphate [RHEA:17237]
